One subsystem of EMBL GEMs Thalassospira lucentensis MCCC 1A00383 DSM 14000, a genome-scale metabolic model of Thalassospira lucentensis MCCC 1A00383 DSM 14000: 3 reactions and 7 genes.
The model file names no subsystems; reactions are grouped by the subsystem or pathway that their identifiers have in BiGG, VMH, KEGG or MetaCyc, so a group may be only a fragment of its pathway.

1. Choline dehydrogenase, EC 1.1.1.1
   Choline + NAD+ → Betaine aldehyde + H+ + NADH  (cytosol)
   Genes: WP_022730703.1 or WP_022731521.1 or WP_022732441.1

2. D amino acid oxidase, EC 1.4.3.3
   D-Alanine + H2O + O2 → Hydrogen peroxide + Ammonium + Pyruvate  (cytosol)
   Genes: WP_022730532.1

3. G glutamyltransferase, EC 2.3.2.2
   L-Alanine + Reduced glutathione → Cys-Gly + 5 L Glutamyl L alanine  (cytosol)
   Genes: WP_022731811.1 or (WP_022730649.1 and WP_022732802.1)

Subsystem: Other Amino Acid Metabolism